Oncostatin M signaling
Canis familiaris pathway, WikiPathways WP2374
This pathway was inferred from Homo sapiens pathway WP2374.gpml (WP2374_r137995) with a 95.0% conversion rate.
Classified as: lung carcinoma; luminal epithelial cell of mammary gland; cortical cell of adrenal gland; osteosarcoma; osteoblast; oncostatin M signaling pathway; mammary gland epithelial cell; aortic smooth muscle cell; astrocyte

Oncostatin M (OSM) is a member of the multifunctional cytokine interleukin 6 (IL6) - type cytokine family. It is mainly produced in activated T lymphocytes, macrophages, monocytes, neutrophils, and microglial cells. OSM signaling is initiated by the interaction of the cytokine to either: the type I LIFR-gp130 receptor complex, or to the type II OSMR-gp130 receptor (O’Hara et al). The major downstream signaling pathways that are activated in OSM signaling are JAK/STAT, Ras/Raf/MAPK and PI3K pathways (Halfter, Halfter, Stross, Brantley). As the receptors lack intrinsic tyrosine kinase activity, associated JAKs (JAK1, JAK2, JAK3 and TYK2) phosphorylate OSM receptor complex and STATs (STAT1, STAT3, STAT5A, STAT5B, STAT6) (O’Hara, Fritz, Migita, Hintzen). Phosphorylated STATs form homodimeric complexes (STAT1, STAT3, STAT5B) or heterodimeric complex (STAT1-STAT3) and translocate to the nucleus. Once inside nucleus STAT proteins bind to regulatory elements in the promoter of OSM-responsive genes and regulate the gene expression (O’Hara, Halfter, Halfter, Hintzen). Alternatively, OSM induced phosphorylation of PTPN11, GRB2, SHC1, Ras/Raf molecules can bring about the activation of ERK1/2 signaling module (O’Hara). Oncostatin M -through ERK1/2 signaling module induces the phosphorylation of CEBPB, both CEBPB and EGR1 stimulates the transcription of genes involved in lipid metabolism (Zhang). Although OSM also causes induced phosphorylation in MAPK family members (MAPK8/9/14) the functional importance of this is at present not well understood (O’Hara, Li). OSM mediated signaling cascade is negatively regulated by JAK1 inhibition by SOCS3 and STAT3 inhibition by PIAS3 (Stross, Brantley, Chung). OSM also induces the activation of caspase family members (CASP3, CASP7, CASP9) through the JAK2 module and regulates apoptosis (Auernhammer, Tiffen, Chipoy). In osteosarcoma cells, OSM mediates apoptosis through a less understood STAT5B signaling module (Chipoy).

Steps of the pathway (the order is not curated; it follows the arrows of the diagram):
1. OSMR {Y861} -> SHC1 {P}
2. OSMR {Y861} -> PTK2B {P} (dashed line)
3. OSMR {Y861} -> STAT5B {Y699} (dashed line)
4. PTK2B {P} -> PXN
5. PXN -> Cytoskeleton reorganization (dashed line)
6. IL6ST {Y759} -> PTPN11 {Y580, Y542} (dashed line)
7. vesicle is linked to Ligand
8. INSL3 (JAK3) {Y980} -> STAT3 {S727, Y705} (dashed line)
9. INSL3 (JAK3) {Y980} -> PIK3R1 (dashed line)
10. INSL3 (JAK3) {Y980} -> STAT1 {Y701} (dashed line)
11. STAT3 {S727, Y705} -> (PRKCH {P}, PRKCE {P}, PRKCB {P}, PRKCA {P}, PRKCD {P}) (dashed line)
12. STAT3 {S727, Y705} -> STAT3 {Y705}
13. STAT3 {Y705} -> STAT3 [nucleus] (dashed line)
14. PIK3R1 -> AKT1 {T308, S473} (dashed line)
15. PIK3R1 -> (PRKCH {P}, PRKCE {P}, PRKCB {P}, PRKCA {P}, PRKCD {P}) (dashed line)
16. AKT1 {T308, S473} -> STAT3 {Y705} (dashed line)
17. AKT1 {T308, S473} -> RPS6 {S236, S235} (dashed line)
18. AKT1 {T308, S473} -> RELA (dashed line)
19. RELA -> RELA {P} [nucleus] (dashed line)
20. RELA {P} [nucleus] -> CCN1 RNA [nucleus]
21. STAT1 {Y701} -> STAT1 {Y701}
22. STAT1 {Y701} -> STAT3 {Y705}
23. STAT1 {Y701} -> STAT1 [nucleus] (dashed line)
24. TYK2 {Y1054, Y1055} -> IL6ST {Y782}
25. TYK2 {Y1054, Y1055} -> RAF1 {S338} (dashed line)
26. IL6ST {Y782} is linked to IL6ST {Y782}
27. IL6ST {Y782} -> JAK2 {Y1007}
28. IL6ST {Y782} -> SRC {Y419} + JAK1 {Y1022, Y1023}
29. JAK2 {Y1007} -> IL6ST {Y782}
30. JAK2 {Y1007} -> GRB2
31. JAK2 {Y1007} -> SHC1 {P}
32. JAK2 {Y1007} -> STAT3 {S727, Y705} (dashed line)
33. JAK2 {Y1007} -> CASP3 (dashed line)
34. GRB2 -> SHC1 {P}
35. GRB2 -> SOS1
36. SOS1 -> HRAS {GTP} (dashed line)
37. HRAS {GTP} -> RAF1 {S338}
38. RAF1 {S338} -> MAP2K1 {S218} (dashed line)
39. SRC {Y419} -> STAT3 {S727, Y705}
40. SOCS3 -| JAK1 {Y1022, Y1023}
41. JAK1 {Y1022, Y1023} -> IL6ST {Y782}
42. JAK1 {Y1022, Y1023} -> IRS1 {P} (dashed line)
43. JAK1 {Y1022, Y1023} -> STAT3 {S727, Y705} (dashed line)
44. JAK1 {Y1022, Y1023} -> RAF1 {S338} (dashed line)
45. JAK1 {Y1022, Y1023} -> STAT5B {Y699} (dashed line)
46. JAK1 {Y1022, Y1023} -> MAPK14 {Y180, Y182} (dashed line)
47. JAK1 {Y1022, Y1023} -> MAPK8 {T183, Y185} (dashed line)
48. IRS1 {P} -> PIK3R1
49. STAT5B -> STAT5B [nucleus] (dashed line)
50. CASP7 -> Apoptosis in (dashed line)
51. MAP2K2 {S222, S226} -> MAPK1 {Y185, Y187} (dashed line)
52. NFKBIA {Ub, P} -> RELA
53. MAPK3 {Y204, Y202} -> MAPK1 {Y185, Y187} [nucleus] (dashed line)
54. MAPK1 {Y185, Y187} [nucleus] drives transcription or translation of VEGFA [nucleus] (dashed line)
55. MAPK1 {Y185, Y187} [nucleus] drives transcription or translation of EGR1 RNA [nucleus] (dashed line)
56. EGR1 RNA [nucleus] -> Increase in proliferation [nucleus] (dashed line)
57. NFKB1 -> NFKB1 [nucleus] (dashed line)
58. NFKB1 [nucleus] drives transcription or translation of (MMP13 RNA, MMP3 RNA, TIMP3 RNA)
59. (MMP13 RNA, MMP3 RNA, TIMP3 RNA) -> Cartilage degradation [nucleus] (dashed line)
60. PIAS3 [nucleus] -| STAT3 [nucleus]
61. STAT5B {Y699} [nucleus] -> Sensitization of osteosarcoma cells to apoptosis [nucleus] (dashed line)
62. STAT3 {Y705} [nucleus] -> CDKN1B [nucleus] (dashed line)
63. STAT3 {Y705} [nucleus] -> RELA {P} [nucleus] (dashed line)
64. STAT3 {Y705} [nucleus] drives transcription or translation of VEGFA [nucleus]
65. STAT1 {Y701} [nucleus] drives transcription or translation of CCL2 RNA [nucleus] (this step -> (MMP13 RNA, MMP3 RNA, TIMP3 RNA) (transcription/translation))
66. STAT3 {Y705} [nucleus] -> FOS [nucleus]
67. FOS [nucleus] drives transcription or translation of CCL2 RNA [nucleus]
68. FOS [nucleus] drives transcription or translation of (MMP13 RNA, MMP3 RNA, TIMP3 RNA)
69. CDK2 [nucleus] -> Growth inhibition in MCF-7 cells [nucleus] (dashed line)
70. MAPK3 {Y204, Y202} [nucleus] -> CEBPB {P} [nucleus] (dashed line)
71. CEBPB {P} [nucleus] -> EGR1 [nucleus]
72. EGR1 [nucleus] drives transcription or translation of LDLR RNA [nucleus]
73. LDLR RNA [nucleus] -> Regulation of blood cholesterol [nucleus] (dashed line)
74. CREB1 {S133} [nucleus] drives transcription or translation of CCN1 RNA [nucleus]
75. JUND [nucleus] drives transcription or translation of SERPINE1 RNA [nucleus]
76. HIF1A [nucleus] -> Plaque angiogenesis and destabilization in coronary artery and aortic smooth muscle cells [nucleus] (dashed line)
77. MMP1 RNA [nucleus] -> Regulation of osteoblast differentiation and activity [nucleus] (dashed line)
78. TP53 RNA [nucleus] -> Increase in proliferation [nucleus] (dashed line)
79. Dissociation is linked to Dissociation

Also drawn, without a connecting line: CASP7; KRAS {GTP}; PRKCD {P}; PRKCA {P}; RICTOR; PRKCB {P}; MTOR; PRKCE {P}; PRKCH {P}; JUNB {P} [nucleus]; MMP3 RNA [nucleus]; MMP13 RNA [nucleus]; TIMP3 RNA [nucleus]

Gene products (65): JUND, KRAS, MAPK9, MAPK8, MAP2K1, LIFR, JAK2, PRKCH, PRKCE, PRKCB, PRKCA, IL6ST, MAP2K2, STAT3, STAT1, HIF1A, JAK1, VEGFA, MAPK14, JAK3, TYK2, RELA, MAPK3, SOCS3, OSMR, PTPN11, MAPK1, PIAS3, STAT5B, CASP3, OSM, SOS1, GRB2, SHC1, IRS1, SRC, RAF1, HRAS, PIK3R1, AKT1, FOS, PXN, PTK2B, CDK2, CDKN1B, CEBPB, RPS6, JUNB, PRKCD, MTOR, MMP13, TP53, RICTOR, CREB1, CCN1, EGR1, LDLR, CCL2, MMP1, MMP3, NFKB1, NFKBIA, SERPINE1, TIMP3, CASP7

Diagram labels: Legend; mRNA; Protein; Enzyme complex; Activation; Transport; Induced catalysis; Induced activation; Adrenocortical Y-1 cells Mammary epithelial cells; Nucleus; MEK dependent; In human osteoblasts and U2OS cells; In astrocytes, adipose tissues, VSMCs, and in lung carcinoma
References:
- Migita K et al. (2011) CP690,550 inhibits oncostatin M-induced JAK/STAT signaling pathway in rheumatoid synoviocytes. Arthritis Res Ther. PMID 21548952
- O'Hara KA et al. (2003) Oncostatin M: an interleukin-6-like cytokine relevant to airway remodelling and the pathogenesis of asthma. Clin Exp Allergy. PMID 12911774
- Auernhammer CJ et al. (2004) The oncostatin M receptor/gp130 ligand murine oncostatin M induces apoptosis in adrenocortical Y-1 tumor cells. J Endocrinol. PMID 15012602
- Chipoy C et al. (2007) Sensitization of osteosarcoma cells to apoptosis by oncostatin M depends on STAT5 and p53. Oncogene. PMID 17471233
- Hintzen C et al. (2008) Box 2 region of the oncostatin M receptor determines specificity for recruitment of Janus kinases and STAT5 activation. J Biol Chem. PMID 18430728
- Stross C et al. (2006) Oncostatin M receptor-mediated signal transduction is negatively regulated by SOCS3 through a receptor tyrosine-independent mechanism. J Biol Chem. PMID 16459330
- Brantley EC et al. (2008) Signal transducer and activator of transcription-3: a molecular hub for signaling pathways in gliomas. Mol Cancer Res. PMID 18505913
- Fritz DK et al. (2006) Oncostatin-M up-regulates VCAM-1 and synergizes with IL-4 in eotaxin expression: involvement of STAT6. J Immunol. PMID 16547273
- Chung CD et al. (1997) Specific inhibition of Stat3 signal transduction by PIAS3. Science. PMID 9388184
- Tiffen PG et al. (2008) A dual role for oncostatin M signaling in the differentiation and death of mammary epithelial cells in vivo. Mol Endocrinol. PMID 18927239
- Li WQ et al. (2001) Oncostatin M-induced matrix metalloproteinase and tissue inhibitor of metalloproteinase-3 genes expression in chondrocytes requires Janus kinase/STAT signaling pathway. J Immunol. PMID 11207308
- Halfter H et al. (1999) Activation of Jak-Stat and MAPK2 pathways by oncostatin M leads to growth inhibition of human glioma cells. Mol Cell Biol Res Commun. PMID 10356359
- Halfter H et al. (2000) Activation of the Jak-Stat- and MAPK-pathways by oncostatin M is not sufficient to cause growth inhibition of human glioma cells. Brain Res Mol Brain Res. PMID 11038252
- Zhang F et al. (2003) Specific interaction of Egr1 and c/EBPbeta leads to the transcriptional activation of the human low density lipoprotein receptor gene. J Biol Chem. PMID 12947119